Tetrahydrofolate interconversion in Photobacterium halotolerans

Class: One-carbon metabolism. Proteins placed by automatic annotation (unreviewed entries).

Member: glycine hydroxymethyltransferase (EC 2.1.2.1). Genes: glyA (KY46_13320, A0A0F5VCY7), glyA (KY46_01445, A0A0F5VHB7)
  (6R)-5,10-methylene-5,6,7,8-tetrahydrofolate + glycine + H2O = (6S)-5,6,7,8-tetrahydrofolate + L-serine [RHEA:15481]
Member: methylenetetrahydrofolate reductase (NADH) (EC 1.5.1.54); methylenetetrahydrofolate reductase [NAD(P)H] (EC 1.5.1.20). Genes: metF (KY46_09125, A0A0F5VEZ9)
  (6S)-5-methyl-5,6,7,8-tetrahydrofolate + NAD(+) = (6R)-5,10-methylene-5,6,7,8-tetrahydrofolate + NADH + H(+) [RHEA:19821]
Member: methylenetetrahydrofolate dehydrogenase (NADP(+)) (EC 1.5.1.5); methenyltetrahydrofolate cyclohydrolase (EC 3.5.4.9). Genes: folD (KY46_01010, A0A0F5VH43)
  (6R)-5,10-methylene-5,6,7,8-tetrahydrofolate + NADP(+) = (6R)-5,10-methenyltetrahydrofolate + NADPH [RHEA:22812]
  (6R)-5,10-methenyltetrahydrofolate + H2O = (6R)-10-formyltetrahydrofolate + H(+) [RHEA:23700]
